MapMan bin: External stimuli response > light > UV-A/blue light > phototropin-mediated photoperception > phototropin signalling factor (RPT2)
Species: Carica papaya
Database: MapMan bin assignment (PLAZA 5.0)
Identifier: 26.1.2.2.4
Parent bin: External stimuli response > light > UV-A/blue light > phototropin-mediated photoperception

Genes assigned to this bin (1):
- Cpa.g.sc2.272
